Organism: Erigeron canadensis
Source: MapMan bin assignment (PLAZA 5.0)

Genes assigned to this bin (1):
- ECA232G0592

MapMan bin: Chromatin organisation > histone chaperone activities > CAF1 histone chaperone complex > component CAF1a/FAS1
Identifier: 12.2.1.1
Parent bin: Chromatin organisation > histone chaperone activities > CAF1 histone chaperone complex
